Chromatin organisation > histone chaperone activities > CAF1 histone chaperone complex > component CAF1c/MSI
Sequoiadendron giganteum, MapMan bin assignment (PLAZA 5.0)

Identifier: 12.2.1.3
Parent bin: Chromatin organisation > histone chaperone activities > CAF1 histone chaperone complex

Genes assigned to this bin (2):
- SEGI_10044
- SEGI_41468
